Geranylgeranyldiphosphate biosynthesis II (plastidic)

Organism: Vigna angularis
Source: Plant Reactome R-VAN-1119545; GO: geranylgeranyl diphosphate biosynthetic process (GO:0033386)

Inferred computationally, by protein orthology, from the curated rice pathway; names of forms and residue numbers follow that pathway's proteins.

Part of: Secondary metabolism

Steps:

(1) 3-phosphoshikimate 1-carboxyvinyltransferase
Reaction: IPPP + FAPP -> geranylgeranyl diphosphate + PPi
Compartment: plastid stroma
Catalysed by: 3-phosphoshikimate 1-carboxyvinyltransferase, geranylgeranyl diphosphate synthase activity (EC 2.5.1.29)
Where:
  IPPP = isopentenyl diphosphate(3-)
  FAPP = 2-trans,6-trans-farnesyl diphosphate(3-)
  geranylgeranyl diphosphate = 2-trans,6-trans,10-trans-geranylgeranyl diphosphate
  3-phosphoshikimate 1-carboxyvinyltransferase = any of LOC108332340, LOC108343850

Members (2): LOC108332340, LOC108343850